Organism: Rhizobium mesoamericanum STM3625. Proteins placed by automatic annotation (unreviewed entries).

Member: glucuronate isomerase (EC 5.3.1.12). Genes: uxaC (BN77_0983, K0Q4R4)
  D-glucuronate = D-fructuronate [RHEA:13049]
Member: mannonate dehydratase (EC 4.2.1.8). Genes: uxuA (BN77_p11372, K0Q366)
  D-mannonate = 2-dehydro-3-deoxy-D-gluconate + H2O [RHEA:20097]

Pathway: pentose and glucuronate interconversion (carbohydrate metabolism) in Rhizobium mesoamericanum STM3625.
